Glycine biosynthesis in Adlercreutzia hattorii

Class: Amino-acid biosynthesis. Proteins placed by automatic annotation (unreviewed entries).

Sub-pathway: glycine from L-serine
Step 1 of 1: glycine hydroxymethyltransferase (EC 2.1.2.1). Genes: glyA (ADCFC_14870, A0A6F8SN19)
  (6R)-5,10-methylene-5,6,7,8-tetrahydrofolate + glycine + H2O = (6S)-5,6,7,8-tetrahydrofolate + L-serine [RHEA:15481]
